Viral life cycle - HIV-1 - Tsuneonella flava
KEGG pathway tfv03250
Organism: Tsuneonella flava (Prokaryotes > Bacteria > Alphaproteobacteria > Tsuneonella)
Derived from the reference map by orthology, which does not show that the pathway is active here.
Class: Genetic Information Processing > Information processing in viruses

[Genes]
- IDJ81_12350: peptidylprolyl isomerase [K03767; EC 5.2.1.8]
